Phenylalanine, tyrosine and tryptophan biosynthesis - Solanum pennellii
KEGG pathway spen00400
Organism: Solanum pennellii (Eukaryotes > Plants > Eudicots > Nightshade family)
Derived from the reference map by orthology, which does not show that the pathway is active here.
Class: Metabolism > Amino acid metabolism

## Shikimate pathway, phosphoenolpyruvate + erythrose-4P => chorismate (module M00022, complete in this genome)
1. Phosphoenolpyruvate + D-Erythrose 4-phosphate => 2-Dehydro-3-deoxy-D-arabino-heptonate 7-phosphate. Phosphoenolpyruvate + D-Erythrose 4-phosphate + H2O <=> 2-Dehydro-3-deoxy-D-arabino-heptonate 7-phosphate + Orthophosphate (R01826, EC 2.5.1.54). Catalysed by 3-deoxy-7-phosphoheptulonate synthase: 107004500, 107008091, 107017083.
2. 2-Dehydro-3-deoxy-D-arabino-heptonate 7-phosphate => 3-Dehydroquinate. 2-Dehydro-3-deoxy-D-arabino-heptonate 7-phosphate <=> 3-Dehydroquinate + Orthophosphate (R03083, EC 4.2.3.4). Catalysed by 3-dehydroquinate synthase: 107011021.
3. 3-Dehydroquinate <=> 3-Dehydroshikimate. 3-Dehydroquinate <=> 3-Dehydroshikimate + H2O (R03084, EC 4.2.1.10). Catalysed by 3-dehydroquinate dehydratase / shikimate dehydrogenase: 107006037, 107023688, 107031885.
4. 3-Dehydroshikimate <=> Shikimate. Shikimate + NADP+ <=> 3-Dehydroshikimate + NADPH + H+ (R02413, EC 1.1.1.25). Catalysed by 3-dehydroquinate dehydratase / shikimate dehydrogenase: 107006037, 107023688, 107031885.
5. Shikimate => Shikimate 3-phosphate. ATP + Shikimate <=> ADP + Shikimate 3-phosphate (R02412, EC 2.7.1.71). Catalysed by shikimate kinase: 107015740.
6. Shikimate 3-phosphate <=> 5-O-(1-Carboxyvinyl)-3-phosphoshikimate. Phosphoenolpyruvate + Shikimate 3-phosphate <=> Orthophosphate + 5-O-(1-Carboxyvinyl)-3-phosphoshikimate (R03460, EC 2.5.1.19). Catalysed by 3-phosphoshikimate 1-carboxyvinyltransferase: 107007821, 107020756.
7. 5-O-(1-Carboxyvinyl)-3-phosphoshikimate => Chorismate. 5-O-(1-Carboxyvinyl)-3-phosphoshikimate <=> Chorismate + Orthophosphate (R01714, EC 4.2.3.5). Catalysed by chorismate synthase: 107015651, 107017913.

## Tryptophan biosynthesis, chorismate => tryptophan (module M00023, complete in this genome)
1. Chorismate => Anthranilate. Chorismate + Ammonia <=> Anthranilate + Pyruvate + H2O (R00985, EC 4.1.3.27). Catalysed by anthranilate synthase component I: 107021745, 107023513; anthranilate synthase component II: 107005227. Alternatively: Chorismate + L-Glutamine <=> Anthranilate + Pyruvate + L-Glutamate (R00986, EC 4.1.3.27). Catalysed by anthranilate synthase component I: 107021745, 107023513; anthranilate synthase component II: 107005227.
2. Anthranilate <=> N-(5-Phospho-D-ribosyl)anthranilate. N-(5-Phospho-D-ribosyl)anthranilate + Diphosphate <=> Anthranilate + 5-Phospho-alpha-D-ribose 1-diphosphate (R01073, EC 2.4.2.18). Catalysed by anthranilate phosphoribosyltransferase: 107005192, 107021002.
3. N-(5-Phospho-D-ribosyl)anthranilate <=> 1-(2-Carboxyphenylamino)-1-deoxy-D-ribulose 5-phosphate (R03509, EC 5.3.1.24). Catalysed by phosphoribosylanthranilate isomerase: 107011871, 107023115.
4. 1-(2-Carboxyphenylamino)-1-deoxy-D-ribulose 5-phosphate <=> Indoleglycerol phosphate. 1-(2-Carboxyphenylamino)-1-deoxy-D-ribulose 5-phosphate <=> Indoleglycerol phosphate + CO2 + H2O (R03508, EC 4.1.1.48). Catalysed by indole-3-glycerol phosphate synthase: 107015065.
5. Indoleglycerol phosphate <=> L-Tryptophan. L-Serine + Indoleglycerol phosphate <=> L-Tryptophan + D-Glyceraldehyde 3-phosphate + H2O (R02722, EC 4.2.1.20). Catalysed by tryptophan synthase alpha chain: 107001745; tryptophan synthase beta chain: 107002037, 107002507, 107025901; tryptophan synthase beta chain: 107007604.

## Phenylalanine biosynthesis, chorismate => arogenate => phenylalanine (module M00910, complete in this genome)
1. Chorismate <=> Prephenate (R01715, EC 5.4.99.5). Catalysed by chorismate mutase: 107003286, 107009704.
2. Prephenate => L-Arogenate. Oxaloacetate + L-Arogenate <=> L-Aspartate + Prephenate (R01731, EC 2.6.1.78). Catalysed by bifunctional aspartate aminotransferase and glutamate/aspartate-prephenate aminotransferase: 107018133. Alternatively: L-Arogenate + 2-Oxoglutarate <=> Prephenate + L-Glutamate (R07276, EC 2.6.1.79). Catalysed by bifunctional aspartate aminotransferase and glutamate/aspartate-prephenate aminotransferase: 107018133.
3. L-Arogenate => L-Phenylalanine. L-Arogenate <=> L-Phenylalanine + H2O + CO2 (R00691, EC 4.2.1.51, 4.2.1.91). Catalysed by arogenate/prephenate dehydratase: 107004996, 107005132, 107008703, 107021375, 107029977, 107029978, 114074068.

## Phenylalanine biosynthesis, chorismate => phenylpyruvate => phenylalanine (module M00024, partly present)
1. Chorismate <=> Prephenate. Reaction R01715 (107003286, 107009704), as in step 1 of module M00910.
2. Prephenate => Phenylpyruvate. Prephenate <=> Phenylpyruvate + H2O + CO2 (R01373, EC 4.2.1.51, 4.2.1.91). Catalysed by arogenate/prephenate dehydratase: 107004996, 107005132, 107008703, 107021375, 107029977, 107029978, 114074068.
3. Phenylpyruvate <=> L-Phenylalanine. L-Phenylalanine + 2-Oxoglutarate <=> Phenylpyruvate + L-Glutamate (R00694, EC 2.6.1.1, 2.6.1.5, 2.6.1.9). Catalysed by aspartate aminotransferase, chloroplastic: 107028571; tyrosine aminotransferase: 107005550, 107006026, 107026348, 107026415, 107031866, 107032620; histidinol-phosphate aminotransferase: 107018319; aspartate aminotransferase, cytoplasmic: 107026600, 107028388; aspartate aminotransferase, mitochondrial: 107001911, 107026389; bifunctional aspartate aminotransferase and glutamate/aspartate-prephenate aminotransferase: 107018133.

## Further reactions
* 3-(4-Hydroxyphenyl)pyruvate <=> L-Tyrosine. L-Tyrosine + 2-Oxoglutarate <=> 3-(4-Hydroxyphenyl)pyruvate + L-Glutamate (R00734, EC 2.6.1.1, 2.6.1.5, 2.6.1.9). Catalysed by aspartate aminotransferase, chloroplastic: 107028571; tyrosine aminotransferase: 107005550, 107006026, 107026348, 107026415, 107031866, 107032620; histidinol-phosphate aminotransferase: 107018319; aspartate aminotransferase, cytoplasmic: 107026600, 107028388; aspartate aminotransferase, mitochondrial: 107001911, 107026389; bifunctional aspartate aminotransferase and glutamate/aspartate-prephenate aminotransferase: 107018133.
* L-Arogenate => L-Tyrosine. L-Arogenate + NADP+ <=> L-Tyrosine + CO2 + NADPH + H+ (R00733, EC 1.3.1.78). Catalysed by arogenate dehydrogenase (NADP+), plant: 107023185, 107026479, 107030600.
* Indoleglycerol phosphate <=> Indole. Indoleglycerol phosphate <=> Indole + D-Glyceraldehyde 3-phosphate (R02340, EC 4.2.1.20). Catalysed by tryptophan synthase alpha chain: 107001745; tryptophan synthase beta chain: 107002037, 107002507, 107025901; tryptophan synthase beta chain: 107007604.
* Indole => L-Tryptophan. L-Serine + Indole <=> L-Tryptophan + H2O (R00674, EC 4.2.1.20). Catalysed by tryptophan synthase alpha chain: 107001745; tryptophan synthase beta chain: 107002037, 107002507, 107025901; tryptophan synthase beta chain: 107007604.

## Compounds on the reference map, across all species
Phosphoenolpyruvate; L-Tryptophan; L-Phenylalanine; L-Tyrosine; Anthranilate; 5-Phospho-alpha-D-ribose 1-diphosphate; Phenylpyruvate; 3,4-Dihydroxybenzoate; Chorismate; Prephenate; D-Erythrose 4-phosphate; Quinate; D-Fructose 1,6-bisphosphate; L-Aspartate 4-semialdehyde; Indole; Shikimate; 3-Hydroxybenzoate; L-Arogenate; 3-Dehydroquinate; D-Fructose 1-phosphate; 3-(4-Hydroxyphenyl)pyruvate; 5-O-(1-Carboxyvinyl)-3-phosphoshikimate; 1-(2-Carboxyphenylamino)-1-deoxy-D-ribulose 5-phosphate; 3-Dehydroshikimate; Shikimate 3-phosphate; Indoleglycerol phosphate; N-(5-Phospho-D-ribosyl)anthranilate; 2-Dehydro-3-deoxy-D-arabino-heptonate 7-phosphate; 6-Deoxy-5-ketofructose 1-phosphate; 2-Amino-3,7-dideoxy-D-threo-hept-6-ulosonic acid; L-Homophenylalanine; 2-Oxo-4-phenylbutyric acid; 2-Benzylmalic acid; 3-Benzylmalic acid; (4R,5R)-4,5-Dihydroxycyclohexa-1(6),2-diene-1-carboxylate

## Modules complete in this genome
* Shikimate pathway, phosphoenolpyruvate + erythrose-4P => chorismate (M00022)
* Tryptophan biosynthesis, chorismate => tryptophan (M00023)
* Tyrosine biosynthesis, chorismate => arogenate => tyrosine (M00040)
* Phenylalanine biosynthesis, chorismate => arogenate => phenylalanine (M00910)

## Related pathways
* Glycolysis / Gluconeogenesis; Pentose phosphate pathway; Ubiquinone and other terpenoid-quinone biosynthesis; Tyrosine metabolism; Phenylalanine metabolism; Tryptophan metabolism; Carbon fixation by Calvin cycle; Folate biosynthesis; Indole alkaloid biosynthesis; Phenylpropanoid biosynthesis; Isoquinoline alkaloid biosynthesis; Tropane, piperidine and pyridine alkaloid biosynthesis; Glucosinolate biosynthesis
